# Cellular respiration > tricarboxylic acid cycle

Organism: Utricularia gibba
Source: MapMan bin assignment (PLAZA 5.0)

Cellular respiration > tricarboxylic acid cycle > citrate synthase (1):
unitig_61.g26437

Cellular respiration > tricarboxylic acid cycle > aconitase (3):
unitig_699.g19618, unitig_0.g747, unitig_85.g27306

Cellular respiration > tricarboxylic acid cycle > isocitrate dehydrogenase heterodimer (3):
unitig_0.g685 unitig_749.g13983 unitig_26.g9987

Cellular respiration > tricarboxylic acid cycle > 2-oxoglutarate dehydrogenase complex (5):
- unitig_27.g24742
- unitig_8.g3101
- unitig_699.g19410
- unitig_0.g421
- unitig_22.g6349

Cellular respiration > tricarboxylic acid cycle > succinyl-CoA ligase heterodimer (3):
- unitig_8.g3880
- unitig_22.g5450
- unitig_747.g21790

Cellular respiration > tricarboxylic acid cycle > succinate dehydrogenase complex (14):
- unitig_899.g15386
- unitig_8.g3560
- unitig_748.g8759
- unitig_21.g20460
- unitig_21.g20486
- unitig_746.g26601
- unitig_0.g791
- unitig_61.g26221
- unitig_744.g24361
- unitig_52.g17066
- unitig_62.g23799
- unitig_1.g29342
- unitig_748.g6971
- unitig_748.g8656

Cellular respiration > tricarboxylic acid cycle > fumarase (1):
- unitig_22.g5232

Cellular respiration > tricarboxylic acid cycle > mitochondrial NAD-dependent malate dehydrogenase (2):
unitig_749.g13534 unitig_0.g2272

Cellular respiration > tricarboxylic acid cycle > mitochondrial NAD-dependent malic enzyme (2):
unitig_8.g3324, unitig_0.g1279

Identifier: 2.3
Parent bin: Cellular respiration
Child terms with annotated genes: Cellular respiration > tricarboxylic acid cycle > citrate synthase (1); Cellular respiration > tricarboxylic acid cycle > aconitase (3); Cellular respiration > tricarboxylic acid cycle > isocitrate dehydrogenase heterodimer (3); Cellular respiration > tricarboxylic acid cycle > 2-oxoglutarate dehydrogenase complex (5); Cellular respiration > tricarboxylic acid cycle > succinyl-CoA ligase heterodimer (3); Cellular respiration > tricarboxylic acid cycle > succinate dehydrogenase complex (14); Cellular respiration > tricarboxylic acid cycle > fumarase (1); Cellular respiration > tricarboxylic acid cycle > mitochondrial NAD-dependent malate dehydrogenase (2); Cellular respiration > tricarboxylic acid cycle > mitochondrial NAD-dependent malic enzyme (2)
